Organism: Streptomyces afghaniensis 772. Proteins placed by automatic annotation (unreviewed entries).

Sub-pathway: L-leucine from 3-methyl-2-oxobutanoate
Step 1 of 4: 2-isopropylmalate synthase (EC 2.3.3.13). Genes: leuA (STAFG_4266, S4MT03), leuA (STAFG_2030, S4NR23)
  3-methyl-2-oxobutanoate + acetyl-CoA + H2O = (2S)-2-isopropylmalate + CoA + H(+) [RHEA:21524]
Step 2 of 4: 3-isopropylmalate dehydratase (EC 4.2.1.33). Genes: leuC (STAFG_1039, S4MXV5), leuD (STAFG_1040, S4N356)
  (2R,3S)-3-isopropylmalate = (2S)-2-isopropylmalate [RHEA:32287]
Step 3 of 4: 3-isopropylmalate dehydrogenase (EC 1.1.1.85). Genes: leuB (STAFG_2512, S4N1A8)
  (2R,3S)-3-isopropylmalate + NAD(+) = 4-methyl-2-oxopentanoate + CO2 + NADH [RHEA:32271]
Step 4 of 4: branched-chain-amino-acid transaminase (EC 2.6.1.42). Genes: STAFG_2511 (S4MUL9)
  L-isoleucine + 2-oxoglutarate = (S)-3-methyl-2-oxopentanoate + L-glutamate [RHEA:24801]
  L-valine + 2-oxoglutarate = 3-methyl-2-oxobutanoate + L-glutamate [RHEA:24813]
  L-leucine + 2-oxoglutarate = 4-methyl-2-oxopentanoate + L-glutamate [RHEA:18321]

Pathway: L-leucine biosynthesis (amino-acid biosynthesis) in Streptomyces afghaniensis 772.
